Organism: Mus musculus (translated from human by orthology)

Regulation collected from pathway and interaction resources:
- Foxp3 (Forkhead box protein P3) regulates transcription of [this gene product] [HTRIdb; PMID 20554955]

Target: Ceacam15
Identifier: A0A0B4J1L0
Protein name: Cell adhesion molecule CEACAM15